Type IVB secretion/DNA transfer system in Stigmatella aurantiaca DW43-1

Genome GCF_000165485.1 (Myxococcota); 1 of 7 orthologous groups present.

- DotG, Type IVB secretion/DNA transfer system protein DotG/IcmE, contains pentapeptide repeats (COG1357): STAUR_RS32365 (WP_013377377.1, 486 aa), STAUR_RS38305 (WP_013378028.1, 147 aa)
Not found in this genome: DotC (COG6034), DotD (COG6035), DotE (COG6036), DotF (COG6037), DotH (COG6038), DotN (COG6039)
